Pathway: Purine metabolism - Sphaerochaeta pleomorpha
KEGG pathway sgp00230
Organism: Sphaerochaeta pleomorpha (Prokaryotes > Bacteria > Spirochaetota > Sphaerochaeta)
Derived from the reference map by orthology, which does not show that the pathway is active here.
Class: Metabolism > Nucleotide metabolism

Adenine ribonucleotide degradation, AMP => Urate (module M00958, complete in this genome):
(1) AMP => IMP. Reaction R00181. No gene is listed for this step.
(2) IMP => Inosine. IMP + H2O <=> Inosine + Orthophosphate (R01126, EC 3.1.3.5). Catalysed by 5'/3'-nucleotidase: SpiGrapes_2193; 5'-nucleotidase / UDP-sugar diphosphatase: SpiGrapes_3029.
(3) From the substrate of step 1: AMP => Adenosine. AMP + H2O <=> Adenosine + Orthophosphate (R00183, EC 3.1.3.5). Catalysed by 5'/3'-nucleotidase: SpiGrapes_2193; 5'-nucleotidase / UDP-sugar diphosphatase: SpiGrapes_3029.
(4) Adenosine => Inosine. Adenosine + H2O <=> Inosine + Ammonia (R01560, EC 3.5.4.4). Catalysed by adenosine deaminase: SpiGrapes_2029.
(5) Inosine <=> Hypoxanthine. Inosine + Orthophosphate <=> Hypoxanthine + alpha-D-Ribose 1-phosphate (R01863, EC 2.4.2.1). Catalysed by purine-nucleoside phosphorylase: SpiGrapes_1990; purine-nucleoside phosphorylase: SpiGrapes_0601, SpiGrapes_1063.
(6) Hypoxanthine => Xanthine. Hypoxanthine + NAD+ + H2O <=> Xanthine + NADH + H+ (R01768, EC 1.17.1.4). Catalysed by xanthine dehydrogenase molybdenum-binding subunit: SpiGrapes_1151; xanthine dehydrogenase FAD-binding subunit: SpiGrapes_0208, SpiGrapes_0902, SpiGrapes_1152; xanthine dehydrogenase iron-sulfur-binding subunit: SpiGrapes_1153; xanthine dehydrogenase small subunit: SpiGrapes_1780; xanthine dehydrogenase large subunit: SpiGrapes_1779.
(7) Xanthine => Urate. Xanthine + NAD+ + H2O <=> Urate + NADH + H+ (R02103, EC 1.17.1.4). Catalysed by xanthine dehydrogenase molybdenum-binding subunit: SpiGrapes_1151; xanthine dehydrogenase FAD-binding subunit: SpiGrapes_0208, SpiGrapes_0902, SpiGrapes_1152; xanthine dehydrogenase iron-sulfur-binding subunit: SpiGrapes_1153; xanthine dehydrogenase small subunit: SpiGrapes_1780; xanthine dehydrogenase large subunit: SpiGrapes_1779.

Guanine ribonucleotide degradation, GMP => Urate (module M00959, complete in this genome):
(1) GMP => Guanosine. GMP + H2O <=> Guanosine + Orthophosphate (R01227, EC 3.1.3.5). Catalysed by 5'/3'-nucleotidase: SpiGrapes_2193; 5'-nucleotidase / UDP-sugar diphosphatase: SpiGrapes_3029.
(2) Guanosine <=> Guanine. Guanosine + Orthophosphate <=> Guanine + alpha-D-Ribose 1-phosphate (R02147, EC 2.4.2.1). Catalysed by purine-nucleoside phosphorylase: SpiGrapes_1990; purine-nucleoside phosphorylase: SpiGrapes_0601, SpiGrapes_1063.
(3) Guanine => Xanthine. Guanine + H2O <=> Xanthine + Ammonia (R01676, EC 3.5.4.3). Catalysed by guanine deaminase: SpiGrapes_0666.
(4) Xanthine => Urate. Reaction R02103 (SpiGrapes_1151, SpiGrapes_0208, SpiGrapes_0902, SpiGrapes_1152, SpiGrapes_1153, SpiGrapes_1780, SpiGrapes_1779), as in step 7 of module M00958.

De novo purine biosynthesis, PRPP + glutamine => IMP (module M00048, partly present):
(1) 5-Phospho-alpha-D-ribose 1-diphosphate + L-Glutamine => 5-Phosphoribosylamine. 5-Phosphoribosylamine + Diphosphate + L-Glutamate <=> L-Glutamine + 5-Phospho-alpha-D-ribose 1-diphosphate + H2O (R01072, EC 2.4.2.14). Catalysed by amidophosphoribosyltransferase: SpiGrapes_2659.
(2) 5-Phosphoribosylamine => 5'-Phosphoribosylglycinamide. ATP + 5-Phosphoribosylamine + Glycine <=> ADP + Orthophosphate + 5'-Phosphoribosylglycinamide (R04144, EC 6.3.4.13). Catalysed by phosphoribosylamine---glycine ligase: SpiGrapes_2182, SpiGrapes_2663.
(3) 5'-Phosphoribosylglycinamide => 5'-Phosphoribosyl-N-formylglycinamide. 10-Formyltetrahydrofolate + 5'-Phosphoribosylglycinamide <=> Tetrahydrofolate + 5'-Phosphoribosyl-N-formylglycinamide (R04325, EC 2.1.2.2). Catalysed by phosphoribosylglycinamide formyltransferase 1: SpiGrapes_2661.
(4) 5'-Phosphoribosyl-N-formylglycinamide => 2-(Formamido)-N1-(5'-phosphoribosyl)acetamidine. ATP + 5'-Phosphoribosyl-N-formylglycinamide + L-Glutamine + H2O <=> ADP + Orthophosphate + 2-(Formamido)-N1-(5'-phosphoribosyl)acetamidine + L-Glutamate (R04463, EC 6.3.5.3). Catalysed by phosphoribosylformylglycinamidine synthase: SpiGrapes_2664.
(5) 2-(Formamido)-N1-(5'-phosphoribosyl)acetamidine => Aminoimidazole ribotide. ATP + 2-(Formamido)-N1-(5'-phosphoribosyl)acetamidine <=> ADP + Orthophosphate + Aminoimidazole ribotide (R04208, EC 6.3.3.1). Catalysed by phosphoribosylformylglycinamidine cyclo-ligase: SpiGrapes_2660.
(6) Aminoimidazole ribotide => 5-Carboxyamino-1-(5-phospho-D-ribosyl)imidazole. Reaction R07404. No gene is listed for this step.
(7) 5-Carboxyamino-1-(5-phospho-D-ribosyl)imidazole <=> 1-(5-Phospho-D-ribosyl)-5-amino-4-imidazolecarboxylate (R07405, EC 5.4.99.18). Catalysed by 5-(carboxyamino)imidazole ribonucleotide mutase: SpiGrapes_2657.
(8) 1-(5-Phospho-D-ribosyl)-5-amino-4-imidazolecarboxylate <=> 1-(5'-Phosphoribosyl)-5-amino-4-(N-succinocarboxamide)-imidazole. ATP + 1-(5-Phospho-D-ribosyl)-5-amino-4-imidazolecarboxylate + L-Aspartate <=> ADP + Orthophosphate + 1-(5'-Phosphoribosyl)-5-amino-4-(N-succinocarboxamide)-imidazole (R04591, EC 6.3.2.6). Catalysed by phosphoribosylaminoimidazole-succinocarboxamide synthase: SpiGrapes_2658.
(9) 1-(5'-Phosphoribosyl)-5-amino-4-(N-succinocarboxamide)-imidazole <=> 1-(5'-Phosphoribosyl)-5-amino-4-imidazolecarboxamide. 1-(5'-Phosphoribosyl)-5-amino-4-(N-succinocarboxamide)-imidazole <=> Fumarate + 1-(5'-Phosphoribosyl)-5-amino-4-imidazolecarboxamide (R04559, EC 4.3.2.2). Catalysed by adenylosuccinate lyase: SpiGrapes_1357.
(10) 1-(5'-Phosphoribosyl)-5-amino-4-imidazolecarboxamide => 1-(5'-Phosphoribosyl)-5-formamido-4-imidazolecarboxamide. 10-Formyltetrahydrofolate + 1-(5'-Phosphoribosyl)-5-amino-4-imidazolecarboxamide <=> Tetrahydrofolate + 1-(5'-Phosphoribosyl)-5-formamido-4-imidazolecarboxamide (R04560, EC 2.1.2.3). Catalysed by phosphoribosylaminoimidazolecarboxamide formyltransferase / IMP cyclohydrolase: SpiGrapes_2662.
(11) 1-(5'-Phosphoribosyl)-5-formamido-4-imidazolecarboxamide <=> IMP. IMP + H2O <=> 1-(5'-Phosphoribosyl)-5-formamido-4-imidazolecarboxamide (R01127, EC 3.5.4.10). Catalysed by phosphoribosylaminoimidazolecarboxamide formyltransferase / IMP cyclohydrolase: SpiGrapes_2662.

Adenine ribonucleotide biosynthesis, IMP => ADP,ATP (module M00049, partly present):
(1) IMP => N6-(1,2-Dicarboxyethyl)-AMP. GTP + IMP + L-Aspartate <=> GDP + Orthophosphate + N6-(1,2-Dicarboxyethyl)-AMP (R01135, EC 6.3.4.4). Catalysed by adenylosuccinate synthase: SpiGrapes_1330.
(2) N6-(1,2-Dicarboxyethyl)-AMP => AMP. N6-(1,2-Dicarboxyethyl)-AMP <=> Fumarate + AMP (R01083, EC 4.3.2.2). Catalysed by adenylosuccinate lyase: SpiGrapes_1357.
(3) AMP <=> ADP. ATP + AMP <=> 2 ADP (R00127, EC 2.7.4.3). Catalysed by adenylate kinase: SpiGrapes_0314.
(4) ADP <=> ATP. Reaction R00331. No gene is listed for this step.

Guanine ribonucleotide biosynthesis, IMP => GDP,GTP (module M00050, partly present):
(1) IMP => Xanthosine 5'-phosphate. IMP + NAD+ + H2O <=> Xanthosine 5'-phosphate + NADH + H+ (R01130, EC 1.1.1.205). Catalysed by IMP dehydrogenase: SpiGrapes_0325.
(2) Xanthosine 5'-phosphate => GMP. ATP + Xanthosine 5'-phosphate + Ammonia <=> AMP + Diphosphate + GMP (R01230, EC 6.3.5.2). Catalysed by GMP synthase (glutamine-hydrolysing): SpiGrapes_1171. Alternatively: ATP + Xanthosine 5'-phosphate + L-Glutamine + H2O <=> AMP + Diphosphate + GMP + L-Glutamate (R01231, EC 6.3.5.2). Catalysed by GMP synthase (glutamine-hydrolysing): SpiGrapes_1171.
(3) GMP <=> GDP. Reaction R00332. No gene is listed for this step.
(4) GDP <=> GTP. Reaction R00330. No gene is listed for this step.

Further reactions:
* D-Ribose 5-phosphate => 5-Phospho-alpha-D-ribose 1-diphosphate. ATP + D-Ribose 5-phosphate <=> AMP + 5-Phospho-alpha-D-ribose 1-diphosphate (R01049, EC 2.7.6.1). Catalysed by ribose-phosphate pyrophosphokinase: SpiGrapes_2922.
* 1-(5'-Phosphoribosyl)-5-amino-4-imidazolecarboxamide <=> 5-Amino-4-imidazolecarboxyamide. 1-(5'-Phosphoribosyl)-5-amino-4-imidazolecarboxamide + Diphosphate <=> 5-Amino-4-imidazolecarboxyamide + 5-Phospho-alpha-D-ribose 1-diphosphate (R04378, EC 2.4.2.7). Catalysed by adenine phosphoribosyltransferase: SpiGrapes_0529.
* Adenine => Hypoxanthine. Adenine + H2O <=> Hypoxanthine + Ammonia (R01244, EC 3.5.4.2). Catalysed by adenine deaminase: SpiGrapes_0878, SpiGrapes_3182.
* Hypoxanthine => IMP. IMP + Diphosphate <=> Hypoxanthine + 5-Phospho-alpha-D-ribose 1-diphosphate (R01132, EC 2.4.2.8). Catalysed by hypoxanthine phosphoribosyltransferase: SpiGrapes_1328.
* Adenine <=> Deoxyadenosine. Deoxyadenosine + Orthophosphate <=> Adenine + 2-Deoxy-D-ribose 1-phosphate (R02557, EC 2.4.2.1). Catalysed by purine-nucleoside phosphorylase: SpiGrapes_1990; purine-nucleoside phosphorylase: SpiGrapes_0601, SpiGrapes_1063.
* dAMP <=> dADP. ATP + dAMP <=> ADP + dADP (R01547, EC 2.7.4.3). Catalysed by adenylate kinase: SpiGrapes_0314.
* dAMP <=> Deoxyadenosine. dAMP + H2O <=> Deoxyadenosine + Orthophosphate (R02088, EC 3.1.3.5). Catalysed by 5'/3'-nucleotidase: SpiGrapes_2193; 5'-nucleotidase / UDP-sugar diphosphatase: SpiGrapes_3029.
* Deoxyadenosine => Deoxyinosine. Deoxyadenosine + H2O <=> Deoxyinosine + Ammonia (R02556, EC 3.5.4.4). Catalysed by adenosine deaminase: SpiGrapes_2029.
* Deoxyinosine <=> Hypoxanthine. Deoxyinosine + Orthophosphate <=> Hypoxanthine + 2-Deoxy-D-ribose 1-phosphate (R02748, EC 2.4.2.1). Catalysed by purine-nucleoside phosphorylase: SpiGrapes_1990; purine-nucleoside phosphorylase: SpiGrapes_0601, SpiGrapes_1063.
* AMP <=> Adenine. AMP + Diphosphate <=> Adenine + 5-Phospho-alpha-D-ribose 1-diphosphate (R00190, EC 2.4.2.7). Catalysed by adenine phosphoribosyltransferase: SpiGrapes_0529.
* Adenosine <=> Adenine. Adenosine + Orthophosphate <=> Adenine + alpha-D-Ribose 1-phosphate (R01561, EC 2.4.2.1). Catalysed by purine-nucleoside phosphorylase: SpiGrapes_1990; purine-nucleoside phosphorylase: SpiGrapes_0601, SpiGrapes_1063.
* Xanthine => Xanthosine 5'-phosphate. Xanthosine 5'-phosphate + Diphosphate <=> Xanthine + 5-Phospho-alpha-D-ribose 1-diphosphate (R02142, EC 2.4.2.8). Catalysed by hypoxanthine phosphoribosyltransferase: SpiGrapes_1328.
* Xanthosine 5'-phosphate => Xanthosine. Xanthosine 5'-phosphate + H2O <=> Xanthosine + Orthophosphate (R02719, EC 3.1.3.5). Catalysed by 5'/3'-nucleotidase: SpiGrapes_2193; 5'-nucleotidase / UDP-sugar diphosphatase: SpiGrapes_3029.
* Xanthosine <=> Xanthine. Xanthosine + Orthophosphate <=> Xanthine + alpha-D-Ribose 1-phosphate (R02297, EC 2.4.2.1). Catalysed by purine-nucleoside phosphorylase: SpiGrapes_1990; purine-nucleoside phosphorylase: SpiGrapes_0601, SpiGrapes_1063.
* Carbamoyl phosphate => HCO3- + Ammonia. ATP + Ammonia + HCO3- <=> ADP + Carbamoyl phosphate + H2O (R00150, EC 2.7.2.2). Catalysed by carbamate kinase: SpiGrapes_0120.
* ADP => dADP. dADP + Thioredoxin disulfide + H2O <=> Thioredoxin + ADP (R02017, EC 1.17.4.1). Catalysed by ribonucleoside-diphosphate reductase alpha chain: SpiGrapes_1859.
* ATP => 3',5'-Cyclic AMP. ATP <=> 3',5'-Cyclic AMP + Diphosphate (R00089, EC 4.6.1.1). Catalysed by adenylate cyclase, class 2: SpiGrapes_0298.
* ATP => dATP. ATP + Formate <=> dATP + CO2 + H2O (R11634, EC 1.1.98.6). Catalysed by ribonucleoside-triphosphate reductase (formate): SpiGrapes_1913.
* Guanine => GMP. GMP + Diphosphate <=> Guanine + 5-Phospho-alpha-D-ribose 1-diphosphate (R01229, EC 2.4.2.8). Catalysed by hypoxanthine phosphoribosyltransferase: SpiGrapes_1328.
* GDP => dGDP. dGDP + Thioredoxin disulfide + H2O <=> GDP + Thioredoxin (R02019, EC 1.17.4.1). Catalysed by ribonucleoside-diphosphate reductase alpha chain: SpiGrapes_1859.
* dGTP => dGMP. dGTP + H2O <=> dGMP + Diphosphate (R01855, EC 3.6.1.-). Catalysed by XTP/dITP diphosphohydrolase: SpiGrapes_0801.
* dGMP <=> Deoxyguanosine. dGMP + H2O <=> Deoxyguanosine + Orthophosphate (R01968, EC 3.1.3.5). Catalysed by 5'/3'-nucleotidase: SpiGrapes_2193; 5'-nucleotidase / UDP-sugar diphosphatase: SpiGrapes_3029.
* N6-Succino-2-amino-2'-deoxyadenylate => dZMP. N6-Succino-2-amino-2'-deoxyadenylate <=> dZMP + Fumarate (R12851, EC 4.3.2.2). Catalysed by adenylosuccinate lyase: SpiGrapes_1357.
* Deoxyguanosine <=> Guanine. Deoxyguanosine + Orthophosphate <=> Guanine + 2-Deoxy-D-ribose 1-phosphate (R01969, EC 2.4.2.1). Catalysed by purine-nucleoside phosphorylase: SpiGrapes_1990; purine-nucleoside phosphorylase: SpiGrapes_0601, SpiGrapes_1063.
* dGTP => Deoxyguanosine. dGTP + H2O <=> Deoxyguanosine + Triphosphate (R01856, EC 3.1.5.1). Catalysed by dGTPase: SpiGrapes_0634.
* GTP => Guanosine 3'-diphosphate 5'-triphosphate. ATP + GTP <=> AMP + Guanosine 3'-diphosphate 5'-triphosphate (R00429, EC 2.7.6.5). Catalysed by GTP diphosphokinase / guanosine-3',5'-bis(diphosphate) 3'-diphosphatase: SpiGrapes_2740.
* Guanosine 3',5'-bis(diphosphate) <=> GDP. Guanosine 3',5'-bis(diphosphate) + H2O <=> GDP + Diphosphate (R00336, EC 3.1.7.2). Catalysed by GTP diphosphokinase / guanosine-3',5'-bis(diphosphate) 3'-diphosphatase: SpiGrapes_2740.
* GTP => 3',5'-Cyclic GMP. GTP <=> 3',5'-Cyclic GMP + Diphosphate (R00434, EC 4.6.1.1). Catalysed by adenylate cyclase, class 2: SpiGrapes_0298.
* GTP => dGTP. GTP + Formate <=> dGTP + CO2 + H2O (R11633, EC 1.1.98.6). Catalysed by ribonucleoside-triphosphate reductase (formate): SpiGrapes_1913.
* ITP => IMP. ITP + H2O <=> IMP + Diphosphate (R00720, EC 3.6.1.66). Catalysed by XTP/dITP diphosphohydrolase: SpiGrapes_0801.
* ADP-ribose => D-Ribose 5-phosphate. ADP-ribose + H2O <=> AMP + D-Ribose 5-phosphate (R01054, EC 3.6.1.13, 3.6.1.-). Catalysed by ADP-ribose diphosphatase: SpiGrapes_0988, SpiGrapes_1391.
* alpha-D-Ribose 1-phosphate <=> D-Ribose 5-phosphate (R01057, EC 5.4.2.2). Catalysed by phosphoglucomutase: SpiGrapes_2961.
* XTP => Xanthosine 5'-phosphate. XTP + H2O <=> Xanthosine 5'-phosphate + Diphosphate (R02720, EC 3.6.1.66). Catalysed by XTP/dITP diphosphohydrolase: SpiGrapes_0801.
* dITP => 2'-Deoxyinosine 5'-phosphate. dITP + H2O <=> 2'-Deoxyinosine 5'-phosphate + Diphosphate (R03531, EC 3.6.1.66). Catalysed by XTP/dITP diphosphohydrolase: SpiGrapes_0801.
* 2',3'-Cyclic AMP => 3'-AMP. 2',3'-Cyclic AMP + H2O <=> 3'-AMP (R03537, EC 3.1.4.16). Catalysed by 2',3'-cyclic-nucleotide 2'-phosphodiesterase / 3'-nucleotidase: SpiGrapes_0277, SpiGrapes_3266; 2',3'-cyclic-nucleotide 2'-phosphodiesterase: SpiGrapes_2162.
* 3'-AMP => Adenosine. 3'-AMP + H2O <=> Adenosine + Orthophosphate (R01562, EC 3.1.3.6). Catalysed by 2',3'-cyclic-nucleotide 2'-phosphodiesterase / 3'-nucleotidase: SpiGrapes_0277, SpiGrapes_3266; 5'/3'-nucleotidase: SpiGrapes_2193.
* 2',3'-Cyclic GMP => Guanosine 3'-phosphate. 2',3'-Cyclic GMP + H2O <=> Guanosine 3'-phosphate (R05135, EC 3.1.4.16). Catalysed by 2',3'-cyclic-nucleotide 2'-phosphodiesterase / 3'-nucleotidase: SpiGrapes_0277, SpiGrapes_3266; 2',3'-cyclic-nucleotide 2'-phosphodiesterase: SpiGrapes_2162.
* Guanosine 3'-phosphate => Guanosine. Guanosine 3'-phosphate + H2O <=> Guanosine + Orthophosphate (R02148, EC 3.1.3.6). Catalysed by 2',3'-cyclic-nucleotide 2'-phosphodiesterase / 3'-nucleotidase: SpiGrapes_0277, SpiGrapes_3266; 5'/3'-nucleotidase: SpiGrapes_2193.

Modules complete in this genome:
* PRPP biosynthesis, ribose-5P => PRPP (M00005)
* Guanine ribonucleotide degradation, GMP => Urate (M00959)
* Adenine ribonucleotide degradation, AMP => Urate (M00958)
